Organism: Sarcophilus harrisii. Proteins placed by automatic annotation (unreviewed entries).

Sub-pathway: L-citrulline from L-ornithine and carbamoyl phosphate
Step 1 of 1: ornithine carbamoyltransferase (EC 2.1.3.3). Genes: OTC (G3WL62)
  carbamoyl phosphate + L-ornithine = L-citrulline + phosphate + H(+) [RHEA:19513]

Sub-pathway: (N(omega)-L-arginino)succinate from L-aspartate and L-citrulline
Step 1 of 1: argininosuccinate synthase (EC 6.3.4.5). Genes: ASS1 (G3WQZ9)
  L-citrulline + L-aspartate + ATP = 2-(N(omega)-L-arginino)succinate + AMP + diphosphate + H(+) [RHEA:10932]

Sub-pathway: L-arginine and fumarate from (N(omega)-L-arginino)succinate
Step 1 of 1: argininosuccinate lyase (EC 4.3.2.1). Genes: ASL (G3W0N6)
  2-(N(omega)-L-arginino)succinate = fumarate + L-arginine [RHEA:24020]

Sub-pathway: L-ornithine and urea from L-arginine
Step 1 of 1: arginase (EC 3.5.3.1). Genes: ARG1 (G3W0D5), ARG2 (A0A7N4NYQ3)
  L-arginine + H2O = urea + L-ornithine [RHEA:20569]

Pathway: urea cycle (nitrogen metabolism) in Sarcophilus harrisii.
